A KEGG organism pathway
Organism: Brucella vulpis (Prokaryotes > Bacteria > Alphaproteobacteria > Brucella)
Genes are placed on KEGG's reference pathway by orthology. The organism may not use every step.

Reaction sequence 1
Step 1: Pimeloyl-[acyl-carrier protein] => 8-Amino-7-oxononanoate. Pimeloyl-[acyl-carrier protein] + L-Alanine <=> 8-Amino-7-oxononanoate + Acyl-carrier protein + CO2 (R10124, EC 2.3.1.47). Catalysed by 8-amino-7-oxononanoate synthase: BF3285c2_0044.
Step 2: New starting compound: Pimeloyl-CoA => 8-Amino-7-oxononanoate. Pimeloyl-CoA + L-Alanine <=> 8-Amino-7-oxononanoate + CoA + CO2 (R03210, EC 2.3.1.47). Catalysed by 8-amino-7-oxononanoate synthase: BF3285c2_0044.
Step 3: 8-Amino-7-oxononanoate => 7,8-Diaminononanoate. S-Adenosyl-L-methionine + 8-Amino-7-oxononanoate <=> S-Adenosyl-4-methylthio-2-oxobutanoate + 7,8-Diaminononanoate (R03231, EC 2.6.1.62). Catalysed by adenosylmethionine---8-amino-7-oxononanoate aminotransferase: BF3285c2_0042.
Step 4: 7,8-Diaminononanoate => Dethiobiotin. ATP + 7,8-Diaminononanoate + CO2 <=> ADP + Orthophosphate + Dethiobiotin (R03182, EC 6.3.3.3). Catalysed by dethiobiotin synthetase: bioD (BF3285c2_0043).
Step 5: Dethiobiotin => Biotin. Dethiobiotin + Sulfur donor + 2 S-Adenosyl-L-methionine + 2 e- + 2 H+ <=> Biotin + 2 L-Methionine + 2 5'-Deoxyadenosine (R01078, EC 2.8.1.6). Catalysed by biotin synthase: bioB (BF3285c2_0045).

Reaction sequence 2 (genes listed for only part of it)
Step 1: Malonyl-[acyl-carrier protein] => Malonyl-[acp] methyl ester. Reaction R09543. No gene is listed for this step.
Step 2: Malonyl-[acp] methyl ester => 3-Ketoglutaryl-[acp] methyl ester. Malonyl-[acp] methyl ester + Malonyl-[acyl-carrier protein] <=> 3-Ketoglutaryl-[acp] methyl ester + CO2 + Acyl-carrier protein (R10115, EC 2.3.1.179, 2.3.1.41). Catalysed by 3-oxoacyl-[acyl-carrier-protein] synthase I: BF3285c1_0859; 3-oxoacyl-[acyl-carrier-protein] synthase II: BF3285c1_1353, BF3285c1_1644, BF3285c1_1645.
Step 3: 3-Ketoglutaryl-[acp] methyl ester => 3-Hydroxyglutaryl-[acp] methyl ester. 3-Ketoglutaryl-[acp] methyl ester + NADPH + H+ <=> 3-Hydroxyglutaryl-[acp] methyl ester + NADP+ (R10116, EC 1.1.1.100). Catalysed by 3-oxoacyl-[acyl-carrier protein] reductase: BF3285c1_1351, BF3285c2_0766, BF3285c2_0311, BF3285c2_0542.
Step 4: 3-Hydroxyglutaryl-[acp] methyl ester => Enoylglutaryl-[acp] methyl ester. 3-Hydroxyglutaryl-[acp] methyl ester <=> Enoylglutaryl-[acp] methyl ester + H2O (R10117, EC 4.2.1.59). Catalysed by 3-hydroxyacyl-[acyl-carrier-protein] dehydratase: fabZ (BF3285c1_1964).
Step 5: Enoylglutaryl-[acp] methyl ester => Glutaryl-[acp] methyl ester. Enoylglutaryl-[acp] methyl ester + NADPH + H+ <=> Glutaryl-[acp] methyl ester + NADP+ (R10118, EC 1.3.1.10). Catalysed by enoyl-[acyl-carrier protein] reductase I: BF3285c1_0858, BF3285c1_1312.
Step 6: Glutaryl-[acp] methyl ester => 3-Ketopimeloyl-[acp] methyl ester. Glutaryl-[acp] methyl ester + Malonyl-[acyl-carrier protein] <=> 3-Ketopimeloyl-[acp] methyl ester + CO2 + Acyl-carrier protein (R10119, EC 2.3.1.179, 2.3.1.41). Catalysed by 3-oxoacyl-[acyl-carrier-protein] synthase I: BF3285c1_0859; 3-oxoacyl-[acyl-carrier-protein] synthase II: BF3285c1_1353, BF3285c1_1644, BF3285c1_1645.
Step 7: 3-Ketopimeloyl-[acp] methyl ester => 3-Hydroxypimeloyl-[acp] methyl ester. 3-Ketopimeloyl-[acp] methyl ester + NADPH + H+ <=> 3-Hydroxypimeloyl-[acp] methyl ester + NADP+ (R10120, EC 1.1.1.100). Catalysed by 3-oxoacyl-[acyl-carrier protein] reductase: BF3285c1_1351, BF3285c2_0766, BF3285c2_0311, BF3285c2_0542.
Step 8: 3-Hydroxypimeloyl-[acp] methyl ester => Enoylpimeloyl-[acp] methyl ester. 3-Hydroxypimeloyl-[acp] methyl ester <=> Enoylpimeloyl-[acp] methyl ester + H2O (R10121, EC 4.2.1.59). Catalysed by 3-hydroxyacyl-[acyl-carrier-protein] dehydratase: fabZ.
Step 9: Enoylpimeloyl-[acp] methyl ester => Pimeloyl-[acyl-carrier protein] methyl ester. Enoylpimeloyl-[acp] methyl ester + NADPH + H+ <=> Pimeloyl-[acyl-carrier protein] methyl ester + NADP+ (R10122, EC 1.3.1.10). Catalysed by enoyl-[acyl-carrier protein] reductase I: BF3285c1_0858, BF3285c1_1312.
Step 10: Pimeloyl-[acyl-carrier protein] methyl ester => Pimeloyl-[acyl-carrier protein]. Reaction R09725. No gene is listed for this step.

Further reactions
- 8-Amino-7-(carboxyamino)nonanoate => Dethiobiotin. 8-Amino-7-(carboxyamino)nonanoate + ATP <=> Dethiobiotin + ADP + Orthophosphate (R12934, EC 6.3.3.3). Catalysed by dethiobiotin synthetase: bioD.
- Biotin => Biotinyl-5'-AMP. ATP + Biotin <=> Diphosphate + Biotinyl-5'-AMP (R01074, EC 6.3.4.15). Catalysed by BirA family transcriptional regulator, biotin operon repressor / biotin---[acetyl-CoA-carboxylase] ligase: BF3285c1_1601.
- Biotinyl-5'-AMP => Holo-[carboxylase]. Biotinyl-5'-AMP + Apo-[carboxylase] <=> AMP + Holo-[carboxylase] (R05145, EC 6.3.4.15). Catalysed by BirA family transcriptional regulator, biotin operon repressor / biotin---[acetyl-CoA-carboxylase] ligase: BF3285c1_1601.

The pathway described above: Biotin metabolism - Brucella vulpis
KEGG pathway bvl00780
Class: Metabolism > Metabolism of cofactors and vitamins

Modules complete in this genome
- Biotin biosynthesis, pimeloyl-ACP/CoA => biotin (M00123)
